Pathway: Monobactam biosynthesis - Bartonella bacilliformis
KEGG pathway bbk00261
Organism: Bartonella bacilliformis (Prokaryotes > Bacteria > Alphaproteobacteria > Bartonella)
The steps and any description are KEGG's general ones. This genome's genes are matched to them by orthology.
Class: Metabolism > Biosynthesis of other secondary metabolites

Monobactams are beta-lactam antibiotics containing a monocyclic beta-lactam nucleus, which is structurally different from penicillin and cephalosporin core structures with another fused ring. This diagram shows biosynthesis of nocardicin A, a naturally occurring monobactam, via the pentapeptide formed by condensation of L-4-hydroxyphenylglycine (L-pHPG), L-arginine and L-serine. Other naturally occurring monobactams are also shown but the biosynthetic pathway is not yet fully characterized. Sulfazecin and other 3-aminomonobactamic acid derivatives are derived from serine or threonine, and tabtoxinine-beta-lactam is a phytotoxin. Aztreonam, a synthetic monobactam originally isolated as SQ 26,180 from Chromobacterium violaceum, is the first clinically used monobactam.

## Reactions
  L-Aspartate => 4-Phospho-L-aspartate. ATP + L-Aspartate <=> ADP + 4-Phospho-L-aspartate (R00480, EC 2.7.2.4). Catalysed by aspartate kinase: BARBAKC583_0370.
  Pyruvate + L-Aspartate 4-semialdehyde => (2S,4S)-4-Hydroxy-2,3,4,5-tetrahydrodipicolinate. L-Aspartate 4-semialdehyde + Pyruvate <=> (2S,4S)-4-Hydroxy-2,3,4,5-tetrahydrodipicolinate + H2O (R10147, EC 4.3.3.7). Catalysed by 4-hydroxy-tetrahydrodipicolinate synthase: dapA (BARBAKC583_0464).
  (2S,4S)-4-Hydroxy-2,3,4,5-tetrahydrodipicolinate => 2,3,4,5-Tetrahydrodipicolinate. 2,3,4,5-Tetrahydrodipicolinate + NAD+ + H2O <=> (2S,4S)-4-Hydroxy-2,3,4,5-tetrahydrodipicolinate + NADH + H+ (R04198, EC 1.17.1.8). Catalysed by 4-hydroxy-tetrahydrodipicolinate reductase: dapB (BARBAKC583_1051).
  (2S,4S)-4-Hydroxy-2,3,4,5-tetrahydrodipicolinate => 2,3,4,5-Tetrahydrodipicolinate. 2,3,4,5-Tetrahydrodipicolinate + NADP+ + H2O <=> (2S,4S)-4-Hydroxy-2,3,4,5-tetrahydrodipicolinate + NADPH + H+ (R04199, EC 1.17.1.8). Catalysed by 4-hydroxy-tetrahydrodipicolinate reductase: dapB.

## Other genes on the map
  asd (BARBAKC583_1101): aspartate-semialdehyde dehydrogenase [K00133; EC 1.2.1.11]
